Glycine biosynthesis in Polaromonas vacuolata

Class: Amino-acid biosynthesis. Proteins placed by automatic annotation (unreviewed entries).

Sub-pathway: glycine from L-serine
Step 1 of 1: glycine hydroxymethyltransferase (EC 2.1.2.1). Genes: glyA (HC248_01127, A0A6H2H8C5)
  (6R)-5,10-methylene-5,6,7,8-tetrahydrofolate + glycine + H2O = (6S)-5,6,7,8-tetrahydrofolate + L-serine [RHEA:15481]
